GMP biosynthesis in Ferrimicrobium acidiphilum DSM 19497

Class: Purine metabolism. Proteins placed by automatic annotation (unreviewed entries).

Sub-pathway: GMP from XMP (L-Gln route)
Step 1 of 1: GMP synthase (glutamine-hydrolyzing) (EC 6.3.5.2). Genes: guaA (FEAC_05070, A0A0D8FXT2)
  XMP + L-glutamine + ATP + H2O = GMP + L-glutamate + AMP + diphosphate + 2 H(+) [RHEA:11680]
